Photosynthesis > calvin cycle > phosphoglycerate kinase
Setaria italica, MapMan bin assignment (PLAZA 5.0)

Identifier: 1.2.2
Parent bin: Photosynthesis > calvin cycle

Genes assigned to this bin (2):
- Seita.5G349200
- Seita.3G192600
